L-proline degradation into L-glutamate in Ichthyobacterium seriolicida

Class: Amino-acid degradation. Proteins placed by automatic annotation (unreviewed entries).

Sub-pathway: L-glutamate from L-proline
Step 2 of 2: L-glutamate gamma-semialdehyde dehydrogenase (EC 1.2.1.88). Genes: JBKA6_0592 (A0A1J1E0Y7)
  L-glutamate 5-semialdehyde + NAD(+) + H2O = L-glutamate + NADH + 2 H(+) [RHEA:30235]
